Fructose and mannose metabolism - Pseudomonas brassicacearum subsp. brassicacearum NFM421
KEGG pathway pba00051
Organism: Pseudomonas brassicacearum subsp. brassicacearum NFM421 (Prokaryotes > Bacteria > other Gammaproteobacteria > Pseudomonas)
Derived from the reference map by orthology, which does not show that the pathway is active here.
Class: Metabolism > Carbohydrate metabolism

[GDP-Man biosynthesis, Fru-6P => GDP-Man (module M01000, complete in this genome)]
1. D-Fructose 6-phosphate <=> D-Mannose 6-phosphate. D-Mannose 6-phosphate <=> D-Fructose 6-phosphate (R00772, EC 5.3.1.8). Catalysed by mannose-1-phosphate guanylyltransferase / mannose-6-phosphate isomerase: PSEBR_a4601, PSEBR_a5630.
2. D-Mannose 6-phosphate <=> D-Mannose 1-phosphate (R01818, EC 5.4.2.8). Catalysed by phosphomannomutase / phosphoglucomutase: PSEBR_a5523.
3. D-Mannose 1-phosphate => GDP-mannose. GTP + D-Mannose 1-phosphate <=> Diphosphate + GDP-mannose (R00885, EC 2.7.7.13). Catalysed by mannose-1-phosphate guanylyltransferase / mannose-6-phosphate isomerase: PSEBR_a4601, PSEBR_a5630.

[GDP-D-Rha biosynthesis, GDP-Man => GDP-D-Rha (module M01018, complete in this genome)]
1. GDP-mannose => GDP-4-dehydro-6-deoxy-D-mannose. GDP-mannose <=> GDP-4-dehydro-6-deoxy-D-mannose + H2O (R00888, EC 4.2.1.47). Catalysed by GDPmannose 4,6-dehydratase: PSEBR_a5629.
2. GDP-4-dehydro-6-deoxy-D-mannose <=> GDP-6-deoxy-D-mannose. GDP-6-deoxy-D-mannose + NAD+ <=> GDP-4-dehydro-6-deoxy-D-mannose + NADH + H+ (R03397, EC 1.1.1.281). Catalysed by GDP-4-dehydro-6-deoxy-D-mannose reductase: PSEBR_a5628. Alternatively: GDP-6-deoxy-D-mannose + NADP+ <=> GDP-4-dehydro-6-deoxy-D-mannose + NADPH + H+ (R03399, EC 1.1.1.281). Catalysed by GDP-4-dehydro-6-deoxy-D-mannose reductase: PSEBR_a5628.

[Further reactions]
* D-Fructose => D-Fructose 6-phosphate. ATP + D-Fructose <=> ADP + D-Fructose 6-phosphate (R00760, EC 2.7.1.4). Catalysed by fructokinase: PSEBR_a2022, PSEBR_a3092.
* D-Fructose 1,6-bisphosphate => D-Fructose 6-phosphate. D-Fructose 1,6-bisphosphate + H2O <=> D-Fructose 6-phosphate + Orthophosphate (R00762, EC 3.1.3.11). Catalysed by fructose-1,6-bisphosphatase I: PSEBR_a369.
* D-Fructose 1,6-bisphosphate <=> D-Glyceraldehyde 3-phosphate. D-Fructose 1,6-bisphosphate <=> Glycerone phosphate + D-Glyceraldehyde 3-phosphate (R01068, EC 4.1.2.13). Catalysed by fructose-bisphosphate aldolase, class II: PSEBR_a5265.
* D-Glyceraldehyde 3-phosphate <=> Glycerone phosphate (R01015, EC 5.3.1.1). Catalysed by triosephosphate isomerase (TIM): Triose-phosphate isomerase (PSEBR_a776).
* D-Fructose 1-phosphate <=> Glycerone phosphate + D-Glyceraldehyde (R02568, EC 4.1.2.13). Catalysed by fructose-bisphosphate aldolase, class II: PSEBR_a5265.
* D-Fructose 1-phosphate => D-Fructose 1,6-bisphosphate. ATP + D-Fructose 1-phosphate <=> ADP + D-Fructose 1,6-bisphosphate (R13203, EC 2.7.1.56). Catalysed by 1-phosphofructokinase: 1-phosphofructokinase (PSEBR_a792).
* D-Fructose => D-Fructose 1-phosphate. Protein N(pi)-phospho-L-histidine + D-Fructose <=> Protein histidine + D-Fructose 1-phosphate (R03232, EC 2.7.1.202). Catalysed by fructose PTS system EIIBC or EIIC component: PSEBR_a793.
* GDP-mannose => GDP-D-mannuronate. GDP-mannose + H2O + 2 NAD+ <=> GDP-D-mannuronate + 2 NADH + 2 H+ (R00880, EC 1.1.1.132). Catalysed by GDP-mannose 6-dehydrogenase: PSEBR_a4590.
* GDP-D-mannuronate => (beta-D-Mannuronate)n. GDP-D-mannuronate + (beta-D-Mannuronate)n <=> (beta-D-Mannuronate)n + GDP (R08692, EC 2.4.1.33). Catalysed by mannuronan synthase: PSEBR_a4591; mannuronan synthase: PSEBR_a4592.
* (beta-D-Mannuronate)n <=> (Alginate)n (R08693, EC 5.1.3.37). Catalysed by mannuronan 5-epimerase: PSEBR_a4595.
* (Alginate)n <=> Oligouronide with 4-deoxy-alpha-L-erythro-hex-4-enopyranuronosyl group (R03706, EC 4.2.2.3). Catalysed by poly(beta-D-mannuronate) lyase: PSEBR_a4597.
* L-Rhamnonate => 2-Dehydro-3-deoxy-L-rhamnonate. L-Rhamnonate <=> 2-Dehydro-3-deoxy-L-rhamnonate + H2O (R03774, EC 4.2.1.90). Catalysed by L-rhamnonate dehydratase: PSEBR_a2975.
* alpha-D-Glucose <=> D-Fructose (R00878, EC 5.3.1.5). Catalysed by xylose isomerase: PSEBR_a2597.
* 2-Dehydro-3-deoxy-L-fuconate => 2,4-Diketo-3-deoxy-L-fuconate. 2-Dehydro-3-deoxy-L-fuconate + NAD+ <=> 2,4-Diketo-3-deoxy-L-fuconate + NADH + H+ (R10690, EC 1.1.1.434). Catalysed by 2-dehydro-3-deoxy-L-fuconate 4-dehydrogenase: PSEBR_a2333.
* Mannitol <=> D-Fructose. Mannitol + NAD+ <=> D-Fructose + NADH + H+ (R00868, EC 1.1.1.67). Catalysed by mannitol 2-dehydrogenase: PSEBR_a3090.
* D-Mannitol 1-phosphate <=> Mannitol. D-Mannitol 1-phosphate + H2O <=> Mannitol + Orthophosphate (R02167, EC 3.1.3.22). Catalysed by mannitol-1-/sugar-/sorbitol-6-phosphatase: PSEBR_a3436.

[Modules complete in this genome]
* GDP-Man biosynthesis, Fru-6P => GDP-Man (M01000)
* GDP-D-Rha biosynthesis, GDP-Man => GDP-D-Rha (M01018)
